Propanoate degradation in Sodalis ligni

Class: Organic acid metabolism. Proteins placed by automatic annotation (unreviewed entries).

Member: aconitate hydratase (EC 4.2.1.3); 2-methylisocitrate dehydratase (EC 4.2.1.99). Genes: EZJ58_4809 (A0A4R1NG75)
  citrate = D-threo-isocitrate [RHEA:10336]
  (2S,3R)-3-hydroxybutane-1,2,3-tricarboxylate = 2-methyl-cis-aconitate + H2O [RHEA:17941]
